Organism: Methylocaldum marinum. Proteins placed by automatic annotation (unreviewed entries).

Sub-pathway: glutaryl-CoA from L-lysine
Step 6 of 6: dihydrolipoyllysine-residue succinyltransferase (EC 2.3.1.61). Genes: sS8_2620 (A0A250KSE9)
  N(6)-[(R)-dihydrolipoyl]-L-lysyl-[protein] + succinyl-CoA = N(6)-[(R)-S(8)-succinyldihydrolipoyl]-L-lysyl-[protein] + CoA [RHEA:15213]

Pathway: L-lysine degradation via saccharopine pathway (amino-acid degradation) in Methylocaldum marinum.
